Menaquinone biosynthesis in Pseudomonas saudiphocaensis

Class: Quinol/quinone metabolism. Proteins placed by automatic annotation (unreviewed entries).

Sub-pathway: menaquinol from 1,4-dihydroxy-2-naphthoate
Step 2 of 2: demethylmenaquinone methyltransferase (EC 2.1.1.163); 2-methoxy-6-polyprenyl-1,4-benzoquinol methylase (EC 2.1.1.201). Genes: ubiE (BN1079_02470, A0A078LRL8)
  a 2-demethylmenaquinol + S-adenosyl-L-methionine = a menaquinol + S-adenosyl-L-homocysteine + H(+) [RHEA:42640]
  a 2-methoxy-6-(all-trans-polyprenyl)benzene-1,4-diol + S-adenosyl-L-methionine = a 5-methoxy-2-methyl-3-(all-trans-polyprenyl)benzene-1,4-diol + S-adenosyl-L-homocysteine + H(+) [RHEA:28286]
